Lipid metabolism > lipid trafficking > peroxisomal fatty acid transporter (PXA1)
Lolium perenne, MapMan bin assignment (PLAZA 5.0)

Identifier: 5.8.4
Parent bin: Lipid metabolism > lipid trafficking

Genes assigned to this bin (2):
- V3.Lp_chr1_0G690
- V3.Lp_chr3_0G25496
